Carbon fixation pathways in prokaryotes - Zhongshania aliphaticivorans
KEGG pathway zal00720
Organism: Zhongshania aliphaticivorans (Prokaryotes > Bacteria > other Gammaproteobacteria > Zhongshania)
Genes are placed on KEGG's reference pathway by orthology. The organism may not use every step.
Only part of this genome's gene assignments is listed here.
Class: Metabolism > Energy metabolism

[Reductive citrate cycle (Arnon-Buchanan cycle) (module M00173, partly present)]
1. Acetyl-CoA => Pyruvate. 2 Reduced ferredoxin + Acetyl-CoA + CO2 + 2 H+ <=> 2 Oxidized ferredoxin + Pyruvate + CoA (R01196, EC 1.2.7.11). Catalysed by 2-oxoglutarate/2-oxoacid ferredoxin oxidoreductase subunit alpha: AZF00_11875; 2-oxoglutarate/2-oxoacid ferredoxin oxidoreductase subunit beta: AZF00_11870.
2. Pyruvate => Phosphoenolpyruvate. ATP + Pyruvate + H2O <=> AMP + Phosphoenolpyruvate + Orthophosphate (R00199, EC 2.7.9.2). Catalysed by pyruvate, water dikinase: AZF00_08175.
3. Phosphoenolpyruvate => Oxaloacetate. Reaction R00345.
* Alternative to steps 2-3: Pyruvate => Oxaloacetate. ATP + Pyruvate + HCO3- <=> ADP + Orthophosphate + Oxaloacetate (R00344, EC 6.4.1.1). Catalysed by pyruvate carboxylase subunit A: AZF00_11695; pyruvate carboxylase subunit B: AZF00_11690.
4. Oxaloacetate => (S)-Malate. (S)-Malate + NAD+ <=> Oxaloacetate + NADH + H+ (R00342, EC 1.1.1.37). Catalysed by malate dehydrogenase: AZF00_10720.
5. (S)-Malate <=> Fumarate. (S)-Malate <=> Fumarate + H2O (R01082, EC 4.2.1.2). Catalysed by fumarate hydratase, class I: AZF00_14295; fumarate hydratase, class II: aspA (AZF00_10850).
6. Fumarate <=> Succinate. Quinone + Succinate <=> Hydroquinone + Fumarate (R02164, EC 1.3.5.1). Catalysed by succinate dehydrogenase flavoprotein subunit: sdhA (AZF00_09835); succinate dehydrogenase iron-sulfur subunit: sdhB (AZF00_09830); succinate dehydrogenase cytochrome b subunit: AZF00_09845.
7. Succinate => Succinyl-CoA. ATP + Succinate + CoA <=> ADP + Orthophosphate + Succinyl-CoA (R00405, EC 6.2.1.5). Catalysed by succinyl-CoA synthetase alpha subunit: AZF00_09805; succinyl-CoA synthetase beta subunit: sucC (AZF00_09810).
8. Succinyl-CoA => 2-Oxoglutarate. 2 Reduced ferredoxin + Succinyl-CoA + CO2 + 2 H+ <=> 2 Oxidized ferredoxin + 2-Oxoglutarate + CoA (R01197, EC 1.2.7.11, 1.2.7.3). Catalysed by 2-oxoglutarate/2-oxoacid ferredoxin oxidoreductase subunit alpha: AZF00_11875; 2-oxoglutarate/2-oxoacid ferredoxin oxidoreductase subunit beta: AZF00_11870.
9. 2-Oxoglutarate => Isocitrate. Isocitrate + NADP+ <=> 2-Oxoglutarate + CO2 + NADPH + H+ (R00267, EC 1.1.1.42). Catalysed by isocitrate dehydrogenase: AZF00_08310.
10. Isocitrate => cis-Aconitate. Isocitrate <=> cis-Aconitate + H2O (R01900, EC 4.2.1.3). Catalysed by aconitate hydratase 2 / 2-methylisocitrate dehydratase: AZF00_10165; aconitate hydratase A / 2-methylisocitrate dehydratase: AZF00_11885.
11. cis-Aconitate => Citrate. Citrate <=> cis-Aconitate + H2O (R01325, EC 4.2.1.3). Catalysed by aconitate hydratase 2 / 2-methylisocitrate dehydratase: AZF00_10165; aconitate hydratase A / 2-methylisocitrate dehydratase: AZF00_11885.
12. Citrate => (3S)-Citryl-CoA. Reaction R01322.
13. (3S)-Citryl-CoA => Oxaloacetate + Acetyl-CoA. Reaction R00354.

[Further reactions]
* Acetyl-CoA => Malonyl-CoA. ATP + Acetyl-CoA + HCO3- <=> ADP + Orthophosphate + Malonyl-CoA (R00742, EC 6.4.1.2). Catalysed by acetyl-CoA carboxylase, biotin carboxylase subunit: AZF00_01750, AZF00_04965; acetyl-CoA carboxylase carboxyl transferase subunit alpha: AZF00_12415; acetyl-CoA carboxylase carboxyl transferase subunit beta: AZF00_10515; acetyl-CoA carboxylase biotin carboxyl carrier protein: AZF00_04970.
* (S)-Methylmalonyl-CoA => (R)-Methylmalonyl-CoA. (R)-Methylmalonyl-CoA <=> (S)-Methylmalonyl-CoA (R02765, EC 5.1.99.1). Catalysed by methylmalonyl-CoA/ethylmalonyl-CoA epimerase: AZF00_08145.
* (R)-Methylmalonyl-CoA <=> Succinyl-CoA (R00833, EC 5.4.99.2). Catalysed by methylmalonyl-CoA mutase: AZF00_08150.
* Acetoacetyl-CoA => Acetyl-CoA. 2 Acetyl-CoA <=> CoA + Acetoacetyl-CoA (R00238, EC 2.3.1.16, 2.3.1.9). Catalysed by acetyl-CoA C-acetyltransferase: AZF00_01715, AZF00_02635, AZF00_03770, AZF00_03975, AZF00_04135, AZF00_05305, AZF00_05335, AZF00_05700, AZF00_06035, AZF00_06040, AZF00_06465, AZF00_10300, AZF00_11130, AZF00_11255, AZF00_11305, AZF00_12295, AZF00_12780, AZF00_13185, AZF00_16365.
* 10-Formyltetrahydrofolate => 5,10-Methenyltetrahydrofolate. 5,10-Methenyltetrahydrofolate + H2O <=> 10-Formyltetrahydrofolate + H+ (R01655, EC 3.5.4.9). Catalysed by methylenetetrahydrofolate dehydrogenase (NADP+) / methenyltetrahydrofolate cyclohydrolase: AZF00_10095.
* 5,10-Methenyltetrahydrofolate => 5,10-Methylenetetrahydrofolate. 5,10-Methylenetetrahydrofolate + NADP+ <=> 5,10-Methenyltetrahydrofolate + NADPH (R01220, EC 1.5.1.5). Catalysed by methylenetetrahydrofolate dehydrogenase (NADP+) / methenyltetrahydrofolate cyclohydrolase: AZF00_10095.
* 5,10-Methylenetetrahydrofolate => 5-Methyltetrahydrofolate. 5-Methyltetrahydrofolate + NAD+ <=> 5,10-Methylenetetrahydrofolate + NADH + H+ (R07168, EC 1.5.1.54). Catalysed by methylenetetrahydrofolate reductase (NADH): AZF00_01305.
* Acetate => Acetyl-CoA. ATP + Acetate + CoA <=> AMP + Diphosphate + Acetyl-CoA (R00235, EC 6.2.1.1). Catalysed by acetyl-CoA synthetase: AZF00_01885.
